EMBL GEMs Marinobacter lipolyticus SM19: Methylglyoxal Metabolism
Organism: Marinobacter lipolyticus SM19
5 reactions and 10 genes.
The model file names no subsystems; reactions are grouped by the subsystem or pathway that their identifiers have in BiGG, VMH, KEGG or MetaCyc, so a group may be only a fragment of its pathway.

1. Methylglyoxal synthase (MGSA), EC 4.2.3.3
   Dihydroxyacetone phosphate => Methylglyoxal + Phosphate  (cytosol)
   Genes: WP_012136499.1 or WP_012137219.1 (can also be spontaneous)

2. Aldose reductase (methylglyoxal) (ALR2), EC 1.1.1.-
   H+ + Methylglyoxal + NADPH => Acetol + NADP+  (cytosol)
   Genes: WP_012138565.1 or WP_012138747.1 or WP_051123125.1

3. L-Lactaldehyde:NADP+ 1-oxidoreductase (LALDO3), EC 1.2.1.49
   H+ + Methylglyoxal + NADPH => L-Lactaldehyde + NADP+  (cytosol)

4. Lactoylglutathione lyase (LGTHL), EC 4.4.1.5
   Reduced glutathione + Methylglyoxal => (R)-S-Lactoylglutathione  (cytosol)
   Genes: WP_012136662.1 or WP_012138063.1 or WP_012139549.1

5. Hydroxyacylglutathione hydrolase (GLYOX), EC 3.1.2.6
   H2O + (R)-S-Lactoylglutathione => Reduced glutathione + H+ + D-Lactate  (cytosol)
   Genes: WP_012136556.1 or WP_012137570.1